# RNA biosynthesis > RNA polymerase II-dependent transcription > transcription co-activation > MEDIATOR complex > regulatory kinase module > component MED13

Organism: Saccharum spontaneum
Source: MapMan bin assignment (PLAZA 5.0)

Genes assigned to this bin (3):
- Sspon.08G0012940-1A
- Sspon.08G0030840-1D
- Sspon.08G0030840-1P

Identifier: 15.3.4.4.4.2
Parent bin: RNA biosynthesis > RNA polymerase II-dependent transcription > transcription co-activation > MEDIATOR complex > regulatory kinase module
